5-methoxycarbonylmethyl-2-thiouridine-tRNA biosynthesis in Vanilla planifolia

Class: tRNA modification. Proteins placed by automatic annotation (unreviewed entries).

Member: molybdopterin-synthase adenylyltransferase (EC 2.7.7.80); molybdopterin synthase sulfurtransferase (EC 2.8.1.11). Genes: MOCS3 (HPP92_015323, A0A835QHN1)
  [molybdopterin-synthase sulfur-carrier protein]-C-terminal Gly-Gly + ATP + H(+) = [molybdopterin-synthase sulfur-carrier protein]-C-terminal Gly-Gly-AMP + diphosphate [RHEA:43616]
  [molybdopterin-synthase sulfur-carrier protein]-C-terminal Gly-Gly-AMP + S-sulfanyl-L-cysteinyl-[cysteine desulfurase] + AH2 = [molybdopterin-synthase sulfur-carrier protein]-C-terminal-Gly-aminoethanethioate + L-cysteinyl-[cysteine desulfurase] + A + AMP + 2 H(+) [RHEA:48612]
Member: molybdopterin synthase sulfurtransferase (EC 2.8.1.11); molybdopterin-synthase adenylyltransferase (EC 2.7.7.80). Genes: MOCS3 (HPP92_015364, A0A835QUU0)
  [molybdopterin-synthase sulfur-carrier protein]-C-terminal Gly-Gly-AMP + S-sulfanyl-L-cysteinyl-[cysteine desulfurase] + AH2 = [molybdopterin-synthase sulfur-carrier protein]-C-terminal-Gly-aminoethanethioate + L-cysteinyl-[cysteine desulfurase] + A + AMP + 2 H(+) [RHEA:48612]
  [molybdopterin-synthase sulfur-carrier protein]-C-terminal Gly-Gly + ATP + H(+) = [molybdopterin-synthase sulfur-carrier protein]-C-terminal Gly-Gly-AMP + diphosphate [RHEA:43616]
Member: tRNA carboxymethyluridine synthase (EC 2.3.1.311). Genes: HPP92_004592 (A0A835VKG8)
  uridine(34) in tRNA + acetyl-CoA + S-adenosyl-L-methionine + H2O = 5-(carboxymethyl)uridine(34) in tRNA + 5'-deoxyadenosine + L-methionine + CoA + 2 H(+) [RHEA:61020]
Other members. Genes: HPP92_022119 (A0A835PSU9), HPP92_018993 (A0A835Q9U3), HPP92_012063 (A0A835QWV9), HPP92_012583 (A0A835R577), HPP92_012075 (A0A835R717), HPP92_008022 (A0A835RHK8), HPP92_008021 (A0A835RJ85), NCS6 (HPP92_024207, A0A835UBB7)
